L-ascorbate biosynthesis in Streptomyces mangrovisoli

Class: Cofactor biosynthesis. Proteins placed by automatic annotation (unreviewed entries).

Other members. Genes: WN71_013830 (A0A1J4P1I2)
